S-adenosyl-L-methionine biosynthesis in Mesoplasma coleopterae

Class: Amino-acid biosynthesis. Proteins placed by automatic annotation (unreviewed entries).

Sub-pathway: S-adenosyl-L-methionine from L-methionine
Step 1 of 1: methionine adenosyltransferase (EC 2.5.1.6). Genes: metK (MCOLE_v1c02570, A0A2K8P1Z6)
  L-methionine + ATP + H2O = S-adenosyl-L-methionine + phosphate + diphosphate [RHEA:21080]
